Phenylalanine metabolism - Artibeus jamaicensis (Jamaican fruit-eating bat)
KEGG pathway ajm00360
Organism: Artibeus jamaicensis (Jamaican fruit-eating bat) (Eukaryotes > Animals > Mammals > Chiroptera)
The steps and any description are KEGG's general ones. This genome's genes are matched to them by orthology.
Class: Metabolism > Amino acid metabolism

## Reactions
Phenylacetyl-CoA => Phenylacetylglycine. Phenylacetyl-CoA + Glycine <=> Phenylacetylglycine + CoA (R05841, EC 2.3.1.192). Catalysed by glycine N-phenylacetyltransferase: 119058880.
Phenylpyruvate <=> L-Phenylalanine. L-Phenylalanine + 2-Oxoglutarate <=> Phenylpyruvate + L-Glutamate (R00694, EC 2.6.1.1, 2.6.1.5). Catalysed by aspartate aminotransferase, chloroplastic: 119057986; tyrosine aminotransferase: TAT (119063105), 119065886; aspartate aminotransferase, cytoplasmic: GOT1 (119044550), GOT1L1 (119065022); aspartate aminotransferase, mitochondrial: GOT2 (119046394).
Phenylpyruvate => 2-Hydroxyphenylacetate. Phenylpyruvate + Oxygen <=> 2-Hydroxyphenylacetate + CO2 (R01372, EC 1.13.11.27). Catalysed by 4-hydroxyphenylpyruvate dioxygenase: HPD (119060752).
Phenylacetaldehyde <=> Phenylacetic acid. Phenylacetaldehyde + NAD+ + H2O <=> Phenylacetic acid + NADH + H+ (R02536, EC 1.2.1.5). Catalysed by aldehyde dehydrogenase (NAD(P)+): 119041819, ALDH3B1 (119041914), ALDH3A1 (119064556).
Phenylacetaldehyde <=> Phenylacetic acid. Phenylacetaldehyde + NADP+ + H2O <=> Phenylacetic acid + NADPH + H+ (R02537, EC 1.2.1.5). Catalysed by aldehyde dehydrogenase (NAD(P)+): 119041819, ALDH3B1, ALDH3A1.
Phenylpyruvate <=> 2-Hydroxy-3-phenylpropenoate (R01378, EC 5.3.2.1). Catalysed by phenylpyruvate tautomerase: MIF (119059184).
L-Phenylalanine => Phenylpyruvate. L-Phenylalanine + H2O + Oxygen <=> Phenylpyruvate + Ammonia + Hydrogen peroxide (R00689, EC 1.4.3.2). Catalysed by L-amino-acid oxidase: IL4I1 (119050609), 119052159.
L-Phenylalanine => Phenethylamine. L-Phenylalanine <=> Phenethylamine + CO2 (R00699, EC 4.1.1.28). Catalysed by aromatic-L-amino-acid/L-tryptophan decarboxylase: DDC (119057328).
Phenethylamine <=> Phenylacetaldehyde. Phenethylamine + Oxygen + H2O <=> Phenylacetaldehyde + Ammonia + Hydrogen peroxide (R02613, EC 1.4.3.21, 1.4.3.4). Catalysed by monoamine oxidase: MAOB (119042157), MAOA (119042158); primary-amine oxidase: AOC3 (119051774), AOC2 (119051797).
L-Phenylalanine => L-Tyrosine. Tetrahydrobiopterin + L-Phenylalanine + Oxygen <=> Dihydrobiopterin + L-Tyrosine + H2O (R01795, EC 1.14.16.1). Catalysed by phenylalanine-4-hydroxylase: PAH (119060392).
